8030 (GEMsforTrophicLevels): Glycolysis / Gluconeogenesis
Organism: Salmo salar
40 reactions and 138 genes.

- ethanol + NAD+ => acetaldehyde + H+ + NADH in the cytosol. HMR_3905 (EC 1.1.1.1, 1.1.1.71), encoded by LOC106600509 or ENSSSAG00000015083 or ENSSSAG00000036059 or adhfe1 or ENSSSAG00000073069 or LOC106583516. PMID 10868354, 12491384, 12818203, 14674758, 15289102, 15299346, 15327949, 15682493, 15713978.
- acetaldehyde + H2O + NADP+ => acetate + 2 H+ + NADPH in the cytosol. HMR_4283 (EC 1.2.1.5), encoded by LOC106601716 or LOC106562593 or ENSSSAG00000004389 or ENSSSAG00000005745 or ENSSSAG00000009172 or ENSSSAG00000010792 or ENSSSAG00000020099 or LOC106596374 or ENSSSAG00000040077 or aldh3a2b or aldh3a2 or aldh3b4. PMID 16411662, 2060039, 7779080, 8155713, 8605195, 9228057.
- acetate + ATP + CoA => acetyl-CoA + AMP + PPi in the cytosol. HMR_4097 (EC 6.2.1.1), encoded by ENSSSAG00000026485 or LOC106572255 or LOC106566799. PMID 10843999, 11150295, 2884217, 4737256, 5995.
- acetate + ATP + H+ => acetyl adenylate + PPi in the cytosol. HMR_4133 (EC 6.2.1.1), encoded by ENSSSAG00000026485 or LOC106572255 or LOC106566799. PMID 10843999, 14086739, 238571, 2901103.
- acetyl adenylate + CoA => acetyl-CoA + AMP + H+ in the cytosol. HMR_4108 (EC 6.2.1.1), encoded by ENSSSAG00000026485 or LOC106572255 or LOC106566799. PMID 10843999, 14086739, 238571, 2901103.
- ethanol + NADP+ => acetaldehyde + H+ + NADPH in the cytosol. HMR_3907 (EC 1.1.1.2), encoded by LOC106584055 or LOC106560437.
- CoA + NAD+ + pyruvate => acetyl-CoA + CO2 + NADH in the mitochondria. HMR_4137 (EC 1.2.4.1, 2.3.1.12, 1.8.1.4, 1.2.1.51), encoded by (LOC106584548 or ENSSSAG00000080505) and (ENSSSAG00000004450 or pdhx) and (LOC106604067 or LOC106563967) and (LOC106583814 or LOC106566255). PMID 11079566, 2643922, 8548923, 2249846.
- H+ + NADH + pyruvate <=> L-lactate + NAD+ in the peroxisome. HMR_4281 (EC 1.1.1.27), encoded by ldha or LOC106609123 or LOC106573043 or ldhb or LOC106561670 or ENSSSAG00000071518. PMID 12042361, 17045662, 7449128, 9927705.
- acetaldehyde + H2O + NAD+ => acetate + 2 H+ + NADH in the mitochondria. HMR_8357 (EC 1.2.1.3), encoded by ENSSSAG00000004389 or aldh7a1 or LOC106581512 or aldh3a2b or LOC106578507 or aldh9a1a.1 or ENSSSAG00000051520 or al3a2 or aldh3a2.
- acetate + ATP + CoA => acetyl-CoA + AMP + PPi in the mitochondria. HMR_4099 (EC 6.2.1.1), encoded by LOC106576328 or ENSSSAG00000060026 or acss1. PMID 10843999, 11150295, 2884217, 4737256, 5995.
- H2O + methylglyoxal + NADP+ => 2 H+ + NADPH + pyruvate in the cytosol. HMR_4360 (EC 1.2.1.49), encoded by ENSSSAG00000036059 or LOC106583516. PMID 20958, 4383524, 4391087, 6014, 7107625, 7107626, 7144586, 7763257, 7993370.
- H+ + NADH + pyruvate <=> L-lactate + NAD+ in the cytosol. HMR_4388 (EC 1.1.1.27), encoded by ldha or LOC106609123 or LOC106573043 or ldhb or LOC106561670 or ENSSSAG00000071518. PMID 12042361, 17045662, 7449128, 9927705.
- 2-phospho-D-glycerate <=> H2O + PEP in the cytosol. HMR_4363 (EC 4.2.1.11), encoded by ENSSSAG00000003417 or eno3 or LOC106576545 or ENSSSAG00000061934 or LOC106588424 or enog. PMID 3536714, 7357031.
- ADP + H+ + PEP => ATP + pyruvate in the cytosol. HMR_4358 (EC 2.7.1.40), encoded by LOC106601520 or ENSSSAG00000002886 or LOC106573729 or kpyk or LOC106574626 or ENSSSAG00000040224 or ENSSSAG00000040707 or ENSSSAG00000046780 or ENSSSAG00000049141 or ENSSSAG00000050051 or pk or LOC106587214 or ENSSSAG00000072841. PMID 1009117, 7154942.
- 2-phospho-D-glycerate <=> 3-phospho-D-glycerate in the cytosol. HMR_4365 (EC 5.4.2.11), encoded by pgam1 or LOC123723769 or ENSSSAG00000062077 or LOC100194645 or ENSSSAG00000075550 or ENSSSAG00000079467 or LOC100194644. PMID 2840859, 6322090, 9688259.
- 1,3-bisphospho-D-glycerate + ADP <=> 3-phospho-D-glycerate + ATP in the cytosol. HMR_4368 (EC 2.7.2.3), encoded by LOC106568020 or pgk. PMID 367367, 4203909.
- 1,3-bisphospho-D-glycerate + H2O => 3-phospho-D-glycerate + H+ + Pi in the cytosol. HMR_4370 (EC 3.6.1.7), encoded by ENSSSAG00000056114 or ENSSSAG00000059200 or ENSSSAG00000059205.
- 1,3-bisphospho-D-glycerate => 2,3-bisphospho-D-glycerate + H+ in the cytosol. HMR_4371 (EC 5.4.2.1, 5.4.2.4), encoded by pgam1 or LOC123723769 or ENSSSAG00000062077 or LOC100194645 or ENSSSAG00000075550 or ENSSSAG00000079467 or LOC100194644.
- 2,3-bisphospho-D-glycerate + H2O => 3-phospho-D-glycerate + Pi in the cytosol. HMR_4372 (EC 3.1.3.13), encoded by ENSSSAG00000079467.
- 1,3-bisphospho-D-glycerate + H+ + NADH <=> GAP + NAD+ + Pi in the cytosol. HMR_4373 (EC 1.2.1.12), encoded by gapdhs or ENSSSAG00000049138 or LOC123723662. PMID 12027953, 14993695, 3370218, 7144574.
- DHAP + GAP <=> fructose-1,6-bisphosphate in the cytosol. HMR_4375 (EC 4.1.2.13), encoded by aldoaa or aldob or ENSSSAG00000007618 or LOC100196688 or LOC106604855 or LOC106612788 or LOC100194624 or LOC100194623 or LOC106583908. PMID 10641038, 10797566, 12417303, 12676688, 1392515, 2752067.
- fructose-1,6-bisphosphate + H2O => fructose-6-phosphate + Pi in the cytosol. HMR_4377 (EC 3.1.3.11), encoded by fbp2 or ENSSSAG00000064767. PMID 15295071, 214743, 3032541.
- ATP + fructose-6-phosphate => ADP + fructose-1,6-bisphosphate + H+ in the cytosol. HMR_4379 (EC 2.7.1.11), encoded by LOC106583067 or ENSSSAG00000052974 or LOC106572792 or LOC106568830 or k6pp or pfkmb or ENSSSAG00000073072 or pfkma or pfkpa. PMID 12049998, 5667967.
- fructose-6-phosphate + UTP => fructose-1,6-bisphosphate + H+ + UDP in the cytosol. HMR_4301 (EC 2.7.1.11), encoded by LOC106583067 or ENSSSAG00000052974 or LOC106572792 or cfap410 or LOC106568830 or k6pp or pfkmb or ENSSSAG00000073072 or pfkma or pfkpa. PMID 11945275, 4276999.
- fructose-6-phosphate <=> glucose-6-phosphate in the cytosol. HMR_4381 (EC 5.3.1.9), encoded by gpia or LOC106562377 or LOC106587569. PMID 2272676, 2843500.
- glucose-1-phosphate <=> glucose-6-phosphate in the cytosol. HMR_4396 (EC 5.4.2.2, 5.4.2.5, 5.4.2.6, 5.2.2.2), encoded by ENSSSAG00000015622 or LOC106568718 or ENSSSAG00000071550 or ENSSSAG00000072415. PMID 600270.
- beta-D-glucose-6-phosphate <=> glucose-6-phosphate in the cytosol. Alpha-D-Glucose 6-Phosphate Ketol-Isomerase (EC 5.3.1.9), encoded by gpia or LOC106562377 or LOC106587569.
- beta-D-glucose-6-phosphate <=> fructose-6-phosphate in the cytosol. Beta-D-Glucose 6-Phosphate Ketol-Isomerase (EC 5.3.1.9), encoded by gpia or LOC106562377 or LOC106587569.
- DHAP <=> GAP in the cytosol. HMR_4391 (EC 5.3.1.1), encoded by tpi1b or LOC106588421 or tpi1a or LOC106583351. PMID 1168838, 15262334, 15522269, 1959537, 2339591.
- H+ + lipoamide + pyruvate => CO2 + S-acetyldihydrolipoamide in the mitochondria. HMR_6410 (EC 1.2.4.1), encoded by (LOC106603064 or LOC106579465 or LOC106590467 or ENSSSAG00000080888) and (LOC106583814 or LOC106566255). PMID 18032470, 2323578, 2748588.
- CoA + S-acetyldihydrolipoamide => acetyl-CoA + dihydrolipoamide in the mitochondria. HMR_6412 (EC 2.3.1.12), encoded by (LOC106584548 or ENSSSAG00000080505) and (LOC106603064 or LOC106579465 or LOC106590467 or ENSSSAG00000080888) and (LOC106604067 or LOC106563967) and (LOC106583814 or LOC106566255). PMID 12108679, 14741190.
- beta-D-glucose <=> glucose in the cytosol. HMR_7745 (EC 5.1.3.3), encoded by galm.
- ATP + glucose => ADP + glucose-6-phosphate + H+ in the cytosol. HMR_4394 (EC 2.7.1.1, 2.7.1.2, 2.7.1.147), encoded by LOC106564733 or hk1 or LOC106587516 or adpgk or LOC106585167 or LOC106580495 or LOC106580581 or hk2. PMID 16906315, 7061426, 7150652, 8717435.
- ATP + beta-D-glucose => ADP + beta-D-glucose-6-phosphate + H+ in the cytosol. HMR_7746 (EC 2.7.1.1, 2.7.1.2), encoded by LOC106564733 or hk1 or LOC106587516 or LOC106585167 or LOC106580495 or LOC106580581 or hk2.
- ADP + beta-D-glucose => AMP + beta-D-glucose-6-phosphate + H+ in the cytosol. HMR_7747 (EC 2.7.1.147), encoded by adpgk.
- ethanol + H2O2 => acetaldehyde + 2 H2O in the peroxisome. HMR_8360 (EC 1.11.1.6), encoded by LOC106586175 or LOC106564824 or cat.
- FAD [mitochondria] + sn-glycerol-3-phosphate [cytosol] => DHAP [cytosol] + FADH2 [mitochondria]. Glycerol-3-Phosphate Dehydrogenase (FAD), Mitochondrial (EC 1.1.99.5), encoded by ENSSSAG00000015440 or LOC106574870 or LOC106581822 or ENSSSAG00000076318. PMID 11385633, 8549872.
- DHAP + erythrose-4-phosphate => sedoheptulose-1,7-bisphosphate in the cytosol. HMR_4355 (EC 4.1.2.13), encoded by aldoaa or aldob or ENSSSAG00000007618 or LOC100196688 or LOC106604855 or LOC106612788 or LOC100194624 or LOC100194623 or LOC106583908. PMID 10214945, 2198022, 4052378, 4084320, 6952783.
- glucose-6-phosphate + H2O => glucose + Pi in the endoplasmic reticulum. HMR_4521 (EC 3.1.3.9), encoded by LOC106601296 or ENSSSAG00000049397 or ENSSSAG00000070001 or LOC106579337 or ENSSSAG00000076152 or ENSSSAG00000081510. PMID 12101013, 12485600, 1662952, 6291517, 6321405, 6935637.
- carbamoyl-phosphate + glucose => CO2 + glucose-6-phosphate + NH3 in the endoplasmic reticulum. HMR_8652 (EC 3.1.3.9), encoded by LOC106601296 or ENSSSAG00000049397 or ENSSSAG00000070001 or LOC106579337 or ENSSSAG00000076152 or ENSSSAG00000081510.

Genes: LOC106600509, ENSSSAG00000015083, ENSSSAG00000036059, adhfe1, ENSSSAG00000073069, LOC106583516, LOC106584055, LOC106560437, ENSSSAG00000026485, LOC106572255, LOC106566799, LOC106576328, ENSSSAG00000060026, acss1, LOC106584548, ENSSSAG00000080505, ENSSSAG00000004450, pdhx, LOC106604067, LOC106563967, LOC106583814, LOC106566255, ldha, LOC106609123, LOC106573043, ldhb, LOC106561670, ENSSSAG00000071518, LOC106601716, LOC106562593, ENSSSAG00000004389, ENSSSAG00000005745, ENSSSAG00000009172, ENSSSAG00000010792, ENSSSAG00000020099, LOC106596374, ENSSSAG00000040077, aldh3a2b, aldh3a2, aldh3b4, aldh7a1, LOC106581512, LOC106578507, aldh9a1a.1, ENSSSAG00000051520, al3a2, LOC106583067, ENSSSAG00000052974, LOC106572792, LOC106568830, k6pp, pfkmb, ENSSSAG00000073072, pfkma, pfkpa, cfap410, aldoaa, aldob, ENSSSAG00000007618, LOC100196688, LOC106604855, LOC106612788, LOC100194624, LOC100194623, LOC106583908, LOC106601520, ENSSSAG00000002886, LOC106573729, kpyk, LOC106574626, ENSSSAG00000040224, ENSSSAG00000040707, ENSSSAG00000046780, ENSSSAG00000049141, ENSSSAG00000050051, pk, LOC106587214, ENSSSAG00000072841, ENSSSAG00000003417, eno3, LOC106576545, ENSSSAG00000061934, LOC106588424, enog, pgam1, LOC123723769, ENSSSAG00000062077, LOC100194645, ENSSSAG00000075550, ENSSSAG00000079467, LOC100194644, LOC106568020, pgk, ENSSSAG00000056114, ENSSSAG00000059200, ENSSSAG00000059205, gapdhs, ENSSSAG00000049138, LOC123723662, fbp2, ENSSSAG00000064767, gpia, LOC106562377, LOC106587569, tpi1b, LOC106588421, tpi1a, LOC106583351, LOC106564733, hk1, LOC106587516, adpgk, LOC106585167, LOC106580495, LOC106580581, hk2, ENSSSAG00000015622, LOC106568718, ENSSSAG00000071550, ENSSSAG00000072415, LOC106601296, ENSSSAG00000049397, ENSSSAG00000070001, LOC106579337, ENSSSAG00000076152, ENSSSAG00000081510, LOC106603064, LOC106579465, LOC106590467, ENSSSAG00000080888, galm, LOC106586175, LOC106564824, cat, ENSSSAG00000015440, LOC106574870, LOC106581822, ENSSSAG00000076318